MapMan bin: Chromatin organisation > post-translational histone modification > histone methylation > lysine methylation > COMPASS histone trimethylation complex > component RBL
Species: Lotus japonicus
Database: MapMan bin assignment (MapMan store resource 543)
Identifier: 12.3.1.1.1.2
Parent bin: Chromatin organisation > post-translational histone modification > histone methylation > lysine methylation > COMPASS histone trimethylation complex

Genes assigned to this bin (1):
- lotjagi3g1v0100700
